Thiamine biosynthesis in Roseibacterium elongatum DSM 19469 DFL-43

Genome GCF_000590925.1 (Alphaproteobacteria); 3 of 11 orthologous groups present.

- ThiD, Hydroxymethylpyrimidine/phosphomethylpyrimidine kinase (COG0351; EC 2.7.1.49;EC 2.7.4.7): ROSELON_RS16385 (WP_025313383.1, 268 aa)
  4-amino-5-hydroxymethyl-2-methylpyrimidine + ATP = 4-amino-2-methyl-5-(phosphooxymethyl)pyrimidine + ADP + H(+); 4-amino-2-methyl-5-(phosphooxymethyl)pyrimidine + ATP = 4-amino-2-methyl-5-(diphosphooxymethyl)pyrimidine + ADP
- ThiE, Thiamine monophosphate synthase (COG0352; EC 2.5.1.3): ROSELON_RS12700 (WP_025312733.1, 206 aa), ROSELON_RS16390 (WP_038650531.1, 202 aa)
  (1) 2-[(2R,5Z)-2-carboxy-4-methylthiazol-5(2H)-ylidene]ethyl phosphate + 4-amino-2-methyl-5-(diphosphooxymethyl)pyrimidine + 2 H(+) = thiamine phosphate + CO2 + diphosphate. (2) 2-(2-carboxy-4-methylthiazol-5-yl)ethyl phosphate + 4-amino-2-methyl-5-(diphosphooxymethyl)pyrimidine + 2 H(+) = thiamine phosphate + CO2 + diphosphate. (3) 4-methyl-5-(2-phosphooxyethyl)-thiazole + 4-amino-2-methyl-5-(diphosphooxymethyl)pyrimidine + H(+) = thiamine phosphate + diphosphate
- ThiN, Thiamine pyrophosphokinase (COG1564; EC 2.7.6.2): ROSELON_RS00415 (WP_025310496.1, 233 aa)
  thiamine + ATP = thiamine diphosphate + AMP + H(+)
Not found in this genome: ThiC (COG0422), ThiS (COG2104), ThiI (COG0301), ThiG (COG2022), ThiH (COG1060), ThiL (COG0611), ThiM (COG2145), ThiR (COG1992)
